Lipoprotein biosynthesis (signal peptide cleavage) in Ramlibacter montanisoli

Class: Protein modification. Proteins placed by automatic annotation (unreviewed entries).

Other members. Genes: lspA (HK415_22540, A0A849KGB2)
